Galactose metabolism in Rhodanobacter thiooxydans

Class: Carbohydrate metabolism. Proteins placed by automatic annotation (unreviewed entries).

Member: UDP-glucose 4-epimerase (EC 5.1.3.2). Genes: RHOFW104T7_07290 (A0A154QKN3)
  UDP-alpha-D-glucose = UDP-alpha-D-galactose [RHEA:22168]
